5-phospho-alpha-D-ribose 1-diphosphate biosynthesis in Microbacterium bovistercoris

Class: Metabolic intermediate biosynthesis. Proteins placed by automatic annotation (unreviewed entries).

Sub-pathway: 5-phospho-alpha-D-ribose 1-diphosphate from D-ribose 5-phosphate (route I)
Step 1 of 1: ribose-phosphate diphosphokinase (EC 2.7.6.1). Genes: prs (DY023_15475, A0A371NRH6)
  D-ribose 5-phosphate + ATP = 5-phospho-alpha-D-ribose 1-diphosphate + AMP + H(+) [RHEA:15609]
